Carbohydrate metabolism > oxidative pentose phosphate pathway > oxidative phase
Erigeron canadensis, MapMan bin assignment (PLAZA 5.0)

Identifier: 3.9.1
Parent bin: Carbohydrate metabolism > oxidative pentose phosphate pathway
Child terms with annotated genes: Carbohydrate metabolism > oxidative pentose phosphate pathway > oxidative phase > glucose-6-phosphate dehydrogenase (4); Carbohydrate metabolism > oxidative pentose phosphate pathway > oxidative phase > 6-phosphogluconolactonase (5); Carbohydrate metabolism > oxidative pentose phosphate pathway > oxidative phase > 6-phosphogluconate dehydrogenase (2)

Carbohydrate metabolism > oxidative pentose phosphate pathway > oxidative phase > glucose-6-phosphate dehydrogenase (4):
ECA232G0045, ECA232G2223, ECA236G0284, ECA246G1938

Carbohydrate metabolism > oxidative pentose phosphate pathway > oxidative phase > 6-phosphogluconolactonase (5):
ECA234G3813, ECA240G2813, ECA233G4794, ECA240G2893, ECA233G1232

Carbohydrate metabolism > oxidative pentose phosphate pathway > oxidative phase > 6-phosphogluconate dehydrogenase (2):
ECA233G4761 ECA238G0808
